EMBL GEMs Pseudohongiella acticola KCTC 42131: Arginine and proline metabolism
Organism: Pseudohongiella acticola KCTC 42131
29 reactions and 34 genes.
The model file names no subsystems; reactions are grouped by the subsystem or pathway that their identifiers have in BiGG, VMH, KEGG or MetaCyc, so a group may be only a fragment of its pathway.

1. Acetylornithine deacetylase, EC 3.5.1.16
   N2-Acetyl-L-ornithine + H2O -> Acetate + Ornithine  (cytosol)
   Genes: WP_070117511.1

2. Ornithine carbamoyltransferase, EC 2.1.3.3
   Carbamoyl phosphate + Ornithine <-> L-Citrulline + H+ + Phosphate  (cytosol)
   Genes: WP_070115687.1

3. Argininosuccinate synthase, EC 6.3.4.5
   L-Aspartate + ATP + L-Citrulline -> AMP + N(omega)-(L-Arginino)succinate + H+ + Diphosphate  (cytosol)
   Genes: WP_070115683.1

4. Argininosuccinate lyase, EC 4.3.2.1
   N(omega)-(L-Arginino)succinate <-> L-Arginine + Fumarate  (cytosol)
   Genes: WP_070116545.1

5. Arginine decarboxylase, EC 4.1.1.19
   L-Arginine + H+ -> Agmatine + CO2  (cytosol)
   Genes: WP_070116161.1

6. Agmatinase, EC 3.5.3.11
   Agmatine + H2O -> Putrescine + Urea  (cytosol)
   Genes: WP_070116063.1 or WP_070116160.1 or WP_083264336.1 or WP_083264606.1

7. Spermidine synthase, EC 2.5.1.16
   S-Adenosylmethioninamine + Putrescine -> 5-Methylthioadenosine + H+ + Spermidine  (cytosol)
   Genes: WP_070116220.1

8. 5  methylthioadenosine phosphorylase, EC 2.4.2.28
   5-Methylthioadenosine + Phosphate -> Adenine + 5-Methylthio-5-deoxy-D-ribose 1-phosphate  (cytosol)
   Genes: WP_070118739.1

9. 5-methylthioribose-1-phosphate isomerase, EC 5.3.1.23
   5-Methylthio-5-deoxy-D-ribose 1-phosphate <-> 5-Methylthio-5-deoxy-D-ribulose 1-phosphate  (cytosol)
   Genes: WP_070116245.1

10. 5-Methylthio-5-deoxy-D-ribulose 1-phosphate dehydratase, EC 4.2.1.109
   5-Methylthio-5-deoxy-D-ribulose 1-phosphate -> H2O + 2,3-diketo-5-methylthio-1-phosphopentane  (cytosol)
   Genes: WP_083264618.1

11. 2 3 diketo 5 methylthio 1 phosphopentane degradation reaction
   3 H2O + 2,3-diketo-5-methylthio-1-phosphopentane -> Formate + 6 H+ + Phosphate + 2-keto-4-methylthiobutyrate  (cytosol)

12. 2-keto-4-methylthiobutyrate transamination, EC 2.6.1.5, 2.6.1.57
   L-Glutamate + 2-keto-4-methylthiobutyrate -> 2-Oxoglutarate + L-Methionine  (cytosol)
   Genes: WP_070118866.1 or WP_083264575.1

13. 4-aminobutyrate transaminase, EC 2.6.1.19
   4-Aminobutanoate + 2-Oxoglutarate -> L-Glutamate + Succinic semialdehyde  (cytosol)
   Genes: WP_070117795.1

14. N-acetylglutamate synthase, EC 2.3.1.1
   Acetyl-CoA + L-Glutamate -> N-Acetyl-L-glutamate + CoA + H+  (cytosol)
   Genes: WP_070117509.1 or WP_070119068.1

15. Acetylglutamate kinase, EC 2.7.2.8
   N-Acetyl-L-glutamate + ATP -> N-Acetyl-L-glutamyl 5-phosphate + ADP  (cytosol)
   Genes: WP_070117004.1

16. N-acetyl-g-glutamyl-phosphate reductase, EC 1.2.1.38
   N-Acetyl-L-glutamate 5-semialdehyde + NADP+ + Phosphate <-> N-Acetyl-L-glutamyl 5-phosphate + H+ + NADPH  (cytosol)
   Genes: WP_070118431.1

17. Acetylornithine transaminase, EC 2.6.1.11
   N2-Acetyl-L-ornithine + 2-Oxoglutarate <-> N-Acetyl-L-glutamate 5-semialdehyde + L-Glutamate  (cytosol)
   Genes: WP_070118446.1 or WP_083264658.1

18. Glutamate 5-kinase, EC 2.7.2.11
   ATP + L-Glutamate -> ADP + L-Glutamate 5-phosphate  (cytosol)
   Genes: WP_070118871.1

19. Glutamate-5-semialdehyde dehydrogenase, EC 1.2.1.41
   L-Glutamate 5-phosphate + H+ + NADPH -> L-Glutamate 5-semialdehyde + NADP+ + Phosphate  (cytosol)
   Genes: WP_070119000.1

20. L-glutamate 5-semialdehyde dehydratase (spontaneous)
   L-Glutamate 5-semialdehyde -> 1-Pyrroline-5-carboxylate + H+ + H2O  (cytosol)
   Genes: none (spontaneous)

21. Pyrroline-5-carboxylate reductase, EC 1.5.1.2
   1-Pyrroline-5-carboxylate + 2 H+ + NADPH -> NADP+ + L-Proline  (cytosol)
   Genes: WP_070118290.1

22. Succinate-semialdehyde dehydrogenase (NAD), EC 1.2.1.24
   H2O + NAD+ + Succinic semialdehyde -> 2 H+ + NADH + Succinate  (cytosol)
   Genes: WP_070115999.1

23. Succinate-semialdehyde dehydrogenase (NADP), EC 1.2.1.79
   H2O + NADP+ + Succinic semialdehyde -> 2 H+ + NADPH + Succinate  (cytosol)
   Genes: WP_070115999.1 or WP_070116435.1

24. Ornithine transaminase, EC 2.6.1.13
   2-Oxoglutarate + Ornithine -> L-Glutamate + L-Glutamate 5-semialdehyde  (cytosol)
   Genes: WP_070118446.1

25. Ornithine Decarboxylase, EC 4.1.1.17
   H+ + Ornithine -> CO2 + Putrescine  (cytosol)
   Genes: WP_070116337.1

26. Adenosylmethionine decarboxylase, EC 4.1.1.50
   S-Adenosyl-L-methionine + H+ -> S-Adenosylmethioninamine + CO2  (cytosol)
   Genes: WP_070116219.1

27. Aminopeptidase (pro-gly)
   H2O + L-Prolinylglycine -> Glycine + L-Proline  (cytosol)
   Genes: WP_070115873.1 or WP_070118749.1

28. Arginine decarboxylase, EC 4.1.1.19
   L-Arginine + H+ -> Agmatine + CO2  (periplasm)
   Genes: WP_070116161.1

29. Carbamoyl-phosphate synthase (glutamine-hydrolysing), EC 6.3.5.5
   2 ATP + L-Glutamine + H2O + Bicarbonate -> 2 ADP + Carbamoyl phosphate + L-Glutamate + 2 H+ + Phosphate  (cytosol)
   Genes: WP_070115696.1 or WP_070117871.1 or WP_070117872.1 or (WP_070117871.1 and WP_070117872.1)